Gut microbiome atlas model msp_0049: Fructose and mannose metabolism
Organism: unclassified Lachnoclostridium (metagenomic species pangenome msp_0049)
18 reactions.
The model file names no subsystems; reactions are grouped by the subsystem or pathway that their identifiers have in BiGG, VMH, KEGG or MetaCyc, so a group may be only a fragment of its pathway.

- NADPH + D-Glucose + H+ -> NADP + Sorbitol in the cytosol. alpha-D-Glucose:NADP+ 1-oxidoreductase (EC 1.1.1.21), no gene assigned.
- NAD + Sorbitol <-> NADH + H+ + D-Fructose in the cytosol. D-Glucitol:NAD+ 2-oxidoreductase (EC 1.1.1.14, 1.1.1.15), no gene assigned.
- H+ + D-Fructose + Protein N-pros-phosphohistidine -> D-fructose-1-phosphate + Protein histidine in the cytosol. Protein-N(pai)-phosphohistidine:sugar N(pai)-phosphotransferase (EC 2.7.1.69), no gene assigned.
- ATP + D-fructose-1-phosphate -> ADP + D-fructose-1,6-bisphosphate in the cytosol. ATP:D-fructose-1-phosphate 6-phosphotransferase (EC 2.7.1.56), no gene assigned.
- D-fructose-1-phosphate -> Glycerone-phosphate + D-Glyceraldehyde in the cytosol. D-Fructose 1-phosphate D-glyceraldehyde-3-phosphate-lyase (EC 4.1.2.13), no gene assigned.
- L-Fuculose1-phosphate <-> Glycerone-phosphate + L-Lactaldehyde in the cytosol. L-Fuculose-1-phosphate lactaldehyde-lyase (EC 4.1.2.17), no gene assigned.
- L-Rhamnulose 1-phosphate <-> Glycerone-phosphate + L-Lactaldehyde in the cytosol. L-Rhamnulose-1-phosphate lactaldehyde-lyase (EC 4.1.2.19), no gene assigned.
- FAD + Sorbitol <-> L-Sorbose + FADH2 in the cytosol. D-Sorbitol:(acceptor) 1-oxidoreductase (EC 1.1.99.21), no gene assigned.
- L-Rhamnose <-> L-Rhamnulose in the cytosol. L-Rhamnose ketol-isomerase (EC 5.3.1.14), no gene assigned.
- ATP + L-Rhamnulose <-> ADP + L-Rhamnulose 1-phosphate in the cytosol. ATP:L-rhamnulose 1-phosphotransferase (EC 2.7.1.5), no gene assigned.
- L-Fucose <-> L-Fuculose in the cytosol. L-Fucose ketol-isomerase (EC 5.3.1.25), no gene assigned.
- ATP + L-Fuculose -> ADP + L-Fuculose1-phosphate in the cytosol. ATP:L-fuculose 1-phosphotransferase (EC 2.7.1.51), no gene assigned.
- NAD + Sorbitol 6-phosphate <-> NADH + H+ + D-fructose-6-phosphate in the cytosol. D-sorbitol-6-phosphate:NAD 2-oxidoreductase (EC 1.1.1.140), no gene assigned.
- H+ + D-Mannose + Protein N-pros-phosphohistidine -> D-mannose-6-phosphate + Protein histidine in the cytosol. Protein-N(pai)-phosphohistidine:sugar N(pai)-phosphotransferase (EC 2.7.1.69), no gene assigned.
- D-mannose-6-phosphate <-> D-Mannose1-phosphate in the cytosol. D-Mannose 6-phosphate 1,6-phosphomutase (EC 5.4.2.8), no gene assigned.
- GTP + D-Mannose1-phosphate <-> PPi + GDP-mannose in the cytosol. GTP:alpha-D-mannose-1-phosphate guanylyltransferase (EC 2.7.7.13), no gene assigned.
- NADH + H+ + GDP-4-dehydro-D-rhamnose -> NAD + GDP-D-rhamnose in the cytosol. GDP-6-deoxy-D-mannose:NAD+ 4-oxidoreductase (EC 1.1.1.187, 1.1.1.281), no gene assigned.
- NADP + GDP-D-rhamnose <-> NADPH + H+ + GDP-4-dehydro-D-rhamnose in the cytosol. GDP-6-deoxy-D-mannose:NADP+ 4-oxidoreductase (EC 1.1.1.187, 1.1.1.281), no gene assigned.